Pathway: Cysteine and methionine metabolism - Acinetobacter defluvii
KEGG pathway adv00270
Organism: Acinetobacter defluvii (Prokaryotes > Bacteria > other Gammaproteobacteria > Acinetobacter)
Projected from a reference pathway through KEGG orthologs, so not all of it need apply to this organism.
Class: Metabolism > Amino acid metabolism

Cysteine biosynthesis, serine => cysteine (module M00021, complete in this genome)
(1) L-Serine <=> O-Acetyl-L-serine. L-Serine + Acetyl-CoA <=> O-Acetyl-L-serine + CoA (R00586, EC 2.3.1.30). Catalysed by serine O-acetyltransferase: cysE (DJ533_12300), DJ533_12795.
(2) O-Acetyl-L-serine + Hydrogen sulfide => L-Cysteine. O-Acetyl-L-serine + Hydrogen sulfide <=> L-Cysteine + Acetate (R00897, EC 2.5.1.47). Catalysed by cysteine synthase: cysK (DJ533_09020).

Methionine biosynthesis, aspartate => homoserine => methionine (module M00017, partly present)
(1) L-Aspartate => 4-Phospho-L-aspartate. ATP + L-Aspartate <=> ADP + 4-Phospho-L-aspartate (R00480, EC 2.7.2.4). Catalysed by aspartate kinase: DJ533_07975.
(2) 4-Phospho-L-aspartate => L-Aspartate 4-semialdehyde. L-Aspartate 4-semialdehyde + Orthophosphate + NADP+ <=> 4-Phospho-L-aspartate + NADPH + H+ (R02291, EC 1.2.1.11). Catalysed by aspartate-semialdehyde dehydrogenase: asd (DJ533_16730).
(3) L-Aspartate 4-semialdehyde <=> L-Homoserine. L-Homoserine + NAD+ <=> L-Aspartate 4-semialdehyde + NADH + H+ (R01773, EC 1.1.1.3). Catalysed by homoserine dehydrogenase: DJ533_04195. Alternatively: L-Homoserine + NADP+ <=> L-Aspartate 4-semialdehyde + NADPH + H+ (R01775, EC 1.1.1.3). Catalysed by homoserine dehydrogenase: DJ533_04195.
(4) L-Homoserine <=> O-Succinyl-L-homoserine. Succinyl-CoA + L-Homoserine <=> CoA + O-Succinyl-L-homoserine (R01777, EC 2.3.1.46). Catalysed by homoserine O-acetyltransferase/O-succinyltransferase: DJ533_16445.
(5) O-Succinyl-L-homoserine => L-Cystathionine. Reaction R03260. No gene is listed for this step.
(6) From the product of step 3: L-Homoserine => O-Phospho-L-homoserine. Reaction R01771. No gene is listed for this step.
(7) O-Phospho-L-homoserine => L-Cystathionine. Reaction R13363. No gene is listed for this step.
(8) L-Cystathionine => L-Homocysteine. L-Cystathionine + H2O <=> L-Homocysteine + Ammonia + Pyruvate (R01286, EC 4.4.1.13). Catalysed by cysteine-S-conjugate beta-lyase: DJ533_04910.
(9) L-Homocysteine => L-Methionine. 5-Methyltetrahydrofolate + L-Homocysteine <=> Tetrahydrofolate + L-Methionine (R00946, EC 2.1.1.13). Catalysed by 5-methyltetrahydrofolate--homocysteine methyltransferase: metH (DJ533_06770). Alternatively: 5-Methyltetrahydropteroyltri-L-glutamate + L-Homocysteine <=> Tetrahydropteroyltri-L-glutamate + L-Methionine (R04405, EC 2.1.1.14). Catalysed by 5-methyltetrahydropteroyltriglutamate--homocysteine methyltransferase: DJ533_14810.

Methionine degradation (module M00035, partly present)
(1) L-Methionine => S-Adenosyl-L-methionine. Orthophosphate + Diphosphate + S-Adenosyl-L-methionine <=> ATP + L-Methionine + H2O (R00177, EC 2.5.1.6). Catalysed by S-adenosylmethionine synthetase: DJ533_10430.
(2) S-Adenosyl-L-methionine => S-Adenosyl-L-homocysteine. Reaction R04858. No gene is listed for this step.
(3) S-Adenosyl-L-homocysteine => L-Homocysteine. S-Adenosyl-L-homocysteine + H2O <=> Adenosine + L-Homocysteine (R00192, EC 3.13.2.1). Catalysed by adenosylhomocysteinase: DJ533_12910.
(4) L-Serine + L-Homocysteine => L-Cystathionine. Reaction R01290. No gene is listed for this step.

Further reactions
- 5'-Methylthioadenosine => 5-Methylthio-D-ribose. 5'-Methylthioadenosine + H2O <=> Adenine + 5-Methylthio-D-ribose (R01401, EC 3.2.2.9). Catalysed by adenosylhomocysteine nucleosidase: DJ533_18295.
- 5'-Methylthioadenosine => S-Methyl-5-thio-D-ribose 1-phosphate. 5'-Methylthioadenosine + Orthophosphate <=> Adenine + S-Methyl-5-thio-D-ribose 1-phosphate (R01402, EC 2.4.2.28). Catalysed by purine-nucleoside/S-methyl-5'-thioadenosine phosphorylase / adenosine deaminase: pgeF (DJ533_06625).
- 4-Methylthio-2-oxobutanoic acid => L-Methionine. 4-Methylthio-2-oxobutanoic acid + L-Glutamate <=> L-Methionine + 2-Oxoglutarate (R07396, EC 2.6.1.57). Catalysed by aromatic-amino-acid transaminase: DJ533_09105.
- S-Adenosyl-L-homocysteine => S-Ribosyl-L-homocysteine. S-Adenosyl-L-homocysteine + H2O <=> S-Ribosyl-L-homocysteine + Adenine (R00194, EC 3.2.2.9). Catalysed by adenosylhomocysteine nucleosidase: DJ533_18295.
- Methanethiol => L-Methionine. O-Acetyl-L-homoserine + Methanethiol <=> L-Methionine + Acetate (R00651, EC 2.5.1.49). Catalysed by O-acetylhomoserine (thiol)-lyase: DJ533_17630.
- L-Homoserine => O-Acetyl-L-homoserine. Acetyl-CoA + L-Homoserine <=> CoA + O-Acetyl-L-homoserine (R01776, EC 2.3.1.31). Catalysed by homoserine O-acetyltransferase/O-succinyltransferase: DJ533_16445.
- O-Acetyl-L-homoserine => L-Homocysteine. O-Acetyl-L-homoserine + Hydrogen sulfide <=> L-Homocysteine + Acetate (R01287, EC 2.5.1.49). Catalysed by O-acetylhomoserine (thiol)-lyase: DJ533_17630.
- O-Acetyl-L-homoserine => L-Homocysteine. O-Acetyl-L-homoserine + Thiosulfate + Thioredoxin + H+ <=> L-Homocysteine + Sulfite + Thioredoxin disulfide + Acetate (R02026). Catalysed by O-acetylhomoserine (thiol)-lyase: DJ533_17630.
- 2-Oxobutanoate <=> (S)-2-Aminobutanoate. (S)-2-Aminobutanoate + 2-Oxoglutarate <=> 2-Oxobutanoate + L-Glutamate (R10991, EC 2.6.1.42). Catalysed by branched-chain amino acid aminotransferase: DJ533_05570.
- (S)-2-Aminobutanoate => gamma-L-Glutamyl-L-2-aminobutyrate. ATP + L-Glutamate + (S)-2-Aminobutanoate <=> ADP + Orthophosphate + gamma-L-Glutamyl-L-2-aminobutyrate (R10993, EC 6.3.2.2). Catalysed by glutamate---cysteine ligase: DJ533_17815.
- O-Succinyl-L-homoserine => L-Homocysteine. O-Succinyl-L-homoserine + Hydrogen sulfide <=> L-Homocysteine + Succinate (R01288, EC 2.5.1.-). Catalysed by O-succinylhomoserine sulfhydrylase: DJ533_09165.
- L-Cysteine <=> Pyruvate. L-Cysteine + H2O <=> Hydrogen sulfide + Pyruvate + Ammonia (R00782, EC 4.4.1.13). Catalysed by cysteine-S-conjugate beta-lyase: DJ533_04910.
- 3-Sulfino-L-alanine => 3-Sulfinylpyruvate. 3-Sulfino-L-alanine + 2-Oxoglutarate <=> 3-Sulfinylpyruvate + L-Glutamate (R02619, EC 2.6.1.1). Catalysed by aspartate aminotransferase: DJ533_07680.
- Mercaptopyruvate => Pyruvate. Mercaptopyruvate + Thioredoxin <=> Hydrogen sulfide + Pyruvate + Thioredoxin disulfide (R03105, EC 2.8.1.2). Catalysed by thiosulfate/3-mercaptopyruvate sulfurtransferase: DJ533_17975.
- L-Cysteine <=> Mercaptopyruvate. L-Cysteine + 2-Oxoglutarate <=> Mercaptopyruvate + Glutamate (R00896, EC 2.6.1.1). Catalysed by aspartate aminotransferase: DJ533_07680.
- L-Cysteate <=> 3-Sulfopyruvate. L-Cysteate + 2-Oxoglutarate <=> 3-Sulfopyruvate + L-Glutamate (R02433, EC 2.6.1.1). Catalysed by aspartate aminotransferase: DJ533_07680.
- L-Cystine => Thiocysteine. L-Cystine + H2O <=> Pyruvate + Ammonia + Thiocysteine (R02408, EC 4.4.1.13). Catalysed by cysteine-S-conjugate beta-lyase: DJ533_04910.
- O-Phospho-L-serine <=> 3-Phosphonooxypyruvate. O-Phospho-L-serine + 2-Oxoglutarate <=> 3-Phosphonooxypyruvate + L-Glutamate (R04173, EC 2.6.1.52). Catalysed by phosphoserine aminotransferase: serC (DJ533_07100).
- 3-Phosphonooxypyruvate <=> 3-Phospho-D-glycerate. 3-Phospho-D-glycerate + NAD+ <=> 3-Phosphonooxypyruvate + NADH + H+ (R01513, EC 1.1.1.95). Catalysed by D-3-phosphoglycerate dehydrogenase / 2-oxoglutarate reductase: serA (DJ533_17195).
- O-Phospho-L-serine => L-Cysteine. O-Phospho-L-serine + Hydrogen sulfide <=> L-Cysteine + Orthophosphate (R07274, EC 2.5.1.47). Catalysed by cysteine synthase: cysK.
- O-Acetyl-L-serine => S-Sulfo-L-cysteine. O-Acetyl-L-serine + Thiosulfate <=> S-Sulfo-L-cysteine + Acetate (R03132, EC 2.5.1.144). Catalysed by S-sulfo-L-cysteine synthase (O-acetyl-L-serine-dependent): cysM (DJ533_15805).
- (2R)-3-Sulfolactate <=> 3-Sulfopyruvate. (2R)-3-Sulfolactate + NAD+ <=> 3-Sulfopyruvate + NADH + H+ (R07136, EC 1.1.1.37). Catalysed by malate dehydrogenase: DJ533_05255.

Modules complete in this genome
- Cysteine biosynthesis, serine => cysteine (M00021)
